Flp/Tad pili in Pelagibacterium halotolerans B2

Genome GCF_000230555.1 (Alphaproteobacteria); 10 of 12 orthologous groups present.

- CpaA, Flp/Tad pilus assembly peptidase CpaA/TadV (COG4960): KKY_RS00175 (WP_041528485.1, 182 aa)
- CpaB, Flp/Tad pilus assembly protein CpaB/RcpC (COG3745): KKY_RS00180 (WP_014129237.1, 301 aa)
- CpaC, Flp/Tad pilus assembly secretin CpaC/RcpA (COG4964): KKY_RS00165 (WP_050811603.1, 137 aa), KKY_RS00185 (WP_014129238.1, 438 aa)
- CpaE, Flp/Tad pilus assembly ATPase CpaE/TadZ, contains N-terminal REC/TadZ_N domain (COG4963): KKY_RS00190 (WP_014129239.1, 425 aa)
- CpaF, Flp/Tad pilus assembly ATPase CpaF/TadA (COG4962): KKY_RS00195 (WP_014129240.1, 491 aa), KKY_RS13565 (WP_014131934.1, 333 aa), KKY_RS17490 (WP_014132719.1, 327 aa)
- Flp, Flp/Tad pilus pilin protein Flp (COG3847): KKY_RS00170 (WP_202945632.1, 77 aa)
- TadB, Flp/Tad pilus assembly platform protein TadB (COG4965): KKY_RS00200 (WP_014129241.1, 325 aa)
- TadC, Flp/Tad pilus assembly platform protein TadC (COG2064): KKY_RS00205 (WP_090832458.1, 330 aa)
- TadD, Flp/Tad pilus assembly pilotin TadD, contains TPR repeats (COG5010): KKY_RS00210 (WP_041528486.1, 252 aa), KKY_RS02575 (WP_014129729.1, 588 aa)
- TadE, Flp/Tad pilus assembly protein TadE/TadG (TadG includes C-terminal von Willebrand factor A (vWFA) domain) (COG4961): KKY_RS00155 (WP_014129231.1, 262 aa), KKY_RS00160 (WP_158308035.1, 156 aa), KKY_RS08185 (WP_014130854.1, 465 aa), KKY_RS16880 (WP_014132596.1, 146 aa)
Not found in this genome: RcpB (COG6008), TadF (COG6007)
